One subsystem of phaeogem Pylaiella littoralis, a genome-scale metabolic model of Pylaiella littoralis: 3 reactions and 19 genes.

1. RXN66-1
   ethanol + hydrogen peroxide => 2 H2O + acetaldehyde  (cytosol)
   Genes: (P_littoralis_Contig761_36_2 and P_littoralis_Contig706_2_10) or (P_littoralis_Contig107_142_1)

2. Acetaldehyde:NAD+ oxidoreductase
   acetaldehyde + H2O + NAD+ => acetate + NADH + 2 H+  (cytosol)
   Genes: (P_littoralis_Contig968_8_1) or (P_littoralis_Contig623_53_1 and P_littoralis_Contig594_6_1) or (P_littoralis_Contig623_53_1) or (P_littoralis_Contig66_168_3) or (P_littoralis_Contig594_6_1) or (P_littoralis_Contig535_15_1) or (P_littoralis_Contig258_78_1) or (P_littoralis_Contig1583_1_1) or (P_littoralis_Contig605_1_3) or (P_littoralis_Contig229_39_2) or (P_littoralis_Contig598_23_2) or (P_littoralis_Contig176_8_3) or (P_littoralis_Contig28_140_3) or (P_littoralis_Contig31_4_1)

3. Acetate:CoA ligase (AMP-forming)
   CoA + acetate + ATP <=> acetyl-CoA + diphosphate + AMP  (cytosol)
   Genes: (P_littoralis_Contig407_21_4) or (P_littoralis_Contig75_113_1) or (P_littoralis_Contig54_175_1)

Genes: P_littoralis_Contig407_21_4, P_littoralis_Contig75_113_1, P_littoralis_Contig54_175_1, P_littoralis_Contig761_36_2, P_littoralis_Contig706_2_10, P_littoralis_Contig107_142_1, P_littoralis_Contig968_8_1, P_littoralis_Contig623_53_1, P_littoralis_Contig594_6_1, P_littoralis_Contig66_168_3, P_littoralis_Contig535_15_1, P_littoralis_Contig258_78_1, P_littoralis_Contig1583_1_1, P_littoralis_Contig605_1_3, P_littoralis_Contig229_39_2, P_littoralis_Contig598_23_2, P_littoralis_Contig176_8_3, P_littoralis_Contig28_140_3, P_littoralis_Contig31_4_1

Subsystem: ethanol degradation IV